Pathway: Sulfur relay system - Tardibacter chloracetimidivorans
KEGG pathway sphj04122
Organism: Tardibacter chloracetimidivorans (Prokaryotes > Bacteria > Alphaproteobacteria > Tardibacter)
Derived from the reference map by orthology, which does not show that the pathway is active here.
Class: Genetic Information Processing > Folding, sorting and degradation

Ubiquitin and ubiquitin-like proteins (Ubls) are signalling messengers that control many cellular functions, such as cell proliferation, apoptosis, and DNA repair. It is suggested that Ub-protein modification evolved from prokaryotic sulfurtransfer systems. Molybdenum cofactor (Moco) and thiamin are sulfur-containing cofactors whose biosynthesis includes a key sulfur transfer step that uses unique sulfur carrier proteins, MoaD and ThiS. Ubiquitin, MoaD, and ThiS are all structurally related proteins whose C-termini are activated through adenylation by homologous E1-like enzymes. s2T biosynthesis may share similar chemistry with Moco and thiamin synthesis. In Saccharomyces cerevisiae, Urm1 and Uba4 function as part of a ubl protein conjugation system, though they have sequence homology to bacterial sulfur-transfer enzymes and the ability to function in sulfur transfer.

Interactions and regulation (reference wiring, genes placed by orthology):
  Key: -> activation, -| inhibition, => induced expression, =| repressed expression, --- binding, -+- dissociation, ..> indirect effect, -/- lost interaction, ... state change.
  BSL82_16605 [moaD] --- BSL82_15240 [moeB]

Genes:
  BSL82_07930: hypothetical protein [K04085; EC 2.8.1.-]
  BSL82_00245: tRNA 2-thiouridine(34) synthase MnmA [K00566; EC 2.8.1.13]
  BSL82_16605: hypothetical protein [K03636]
  BSL82_15240: molybdopterin biosynthesis protein MoeB [K21029; EC 2.7.7.80]
  BSL82_01645: molybdenum cofactor biosynthesis protein C [K03637; EC 4.6.1.17]
  BSL82_06455: molybdenum cofactor biosynthesis protein B [K03638; EC 2.7.7.75]

Compounds on the reference map, across all species:
S-Adenosyl-L-methionine; L-Alanine; GTP; L-Cysteine; Thiamine; tRNA uridine; O-Acetyl-L-serine; Molybdopterin; tRNA containing 2-thiouridine; Molybdoenzyme molybdenum cofactor; Precursor Z

Related pathways:
  Cysteine and methionine metabolism; Thiamine metabolism; Folate biosynthesis
